Organism: Nocardiopsis algeriensis. Proteins placed by automatic annotation (unreviewed entries).

Sub-pathway: isopentenyl diphosphate from 1-deoxy-D-xylulose 5-phosphate
Step 1 of 6: 1-deoxy-D-xylulose-5-phosphate reductoisomerase (EC 1.1.1.267). Genes: dxr (FHS13_000584, A0A841IKQ4)
  2-C-methyl-D-erythritol 4-phosphate + NADP(+) = 1-deoxy-D-xylulose 5-phosphate + NADPH + H(+) [RHEA:13717]
Step 2 of 6: 2-C-methyl-D-erythritol 4-phosphate cytidylyltransferase (EC 2.7.7.60). Genes: ispD (FHS13_000793, A0A841IRD4)
  2-C-methyl-D-erythritol 4-phosphate + CTP + H(+) = 4-CDP-2-C-methyl-D-erythritol + diphosphate [RHEA:13429]
Step 3 of 6: 4-(cytidine 5'-diphospho)-2-C-methyl-D-erythritol kinase (EC 2.7.1.148). Genes: ispE (FHS13_000903, A0A841IRR1)
  4-CDP-2-C-methyl-D-erythritol + ATP = 4-CDP-2-C-methyl-D-erythritol 2-phosphate + ADP + H(+) [RHEA:18437]
Step 4 of 6: 2-C-methyl-D-erythritol 2,4-cyclodiphosphate synthase (EC 4.6.1.12). Genes: ispF (FHS13_000190, A0A841IJN3)
  4-CDP-2-C-methyl-D-erythritol 2-phosphate = 2-C-methyl-D-erythritol 2,4-cyclic diphosphate + CMP [RHEA:23864]
Step 5 of 6: (E)-4-hydroxy-3-methylbut-2-enyl-diphosphate synthase (flavodoxin) (EC 1.17.7.3). Genes: ispG (FHS13_000582, A0A841IKH8)
  (2E)-4-hydroxy-3-methylbut-2-enyl diphosphate + oxidized [flavodoxin] + H2O + 2 H(+) = 2-C-methyl-D-erythritol 2,4-cyclic diphosphate + reduced [flavodoxin] [RHEA:43604]
Step 6 of 6: 4-hydroxy-3-methylbut-2-enyl diphosphate reductase (EC 1.17.7.4). Genes: ispH (FHS13_001368, A0A841IKW2), ispH (FHS13_002184, A0A841IQ41)
  isopentenyl diphosphate + 2 oxidized [2Fe-2S]-[ferredoxin] + H2O = (2E)-4-hydroxy-3-methylbut-2-enyl diphosphate + 2 reduced [2Fe-2S]-[ferredoxin] + 2 H(+) [RHEA:24488]
  dimethylallyl diphosphate + 2 oxidized [2Fe-2S]-[ferredoxin] + H2O = (2E)-4-hydroxy-3-methylbut-2-enyl diphosphate + 2 reduced [2Fe-2S]-[ferredoxin] + 2 H(+) [RHEA:24825]

Pathway: isopentenyl diphosphate biosynthesis via DXP pathway (isoprenoid biosynthesis) in Nocardiopsis algeriensis.
